# Cellular respiration > oxidative phosphorylation > alternative NAD(P)H dehydrogenase activities > type-II NAD(P)H dehydrogenase activities

Organism: Triticum aestivum
Source: MapMan bin assignment (PLAZA 5.0)

Cellular respiration > oxidative phosphorylation > alternative NAD(P)H dehydrogenase activities > type-II NAD(P)H dehydrogenase activities > NAD(P)H dehydrogenase (NDA) (6):
LOC123062482, LOC123049121, LOC123079632, LOC123185122, LOC123071289, LOC123041118

Cellular respiration > oxidative phosphorylation > alternative NAD(P)H dehydrogenase activities > type-II NAD(P)H dehydrogenase activities > NAD(P)H dehydrogenase (NDB) (9):
LOC123071010, LOC123147421, LOC123157215, LOC123165163, LOC123079384, LOC123148937, LOC123062254, LOC123159036, LOC123164781

Cellular respiration > oxidative phosphorylation > alternative NAD(P)H dehydrogenase activities > type-II NAD(P)H dehydrogenase activities > NAD(P)H dehydrogenase (NDC) (3):
- TraesCS7D03G0392400
- LOC123161869 (alternative NAD(P)H-ubiquinone oxidoreductase C1, chloroplastic/mitochondrial)
- LOC123148304 (alternative NAD(P)H-ubiquinone oxidoreductase C1, chloroplastic/mitochondrial)

Identifier: 2.4.2.1
Parent bin: Cellular respiration > oxidative phosphorylation > alternative NAD(P)H dehydrogenase activities
Child terms with annotated genes: Cellular respiration > oxidative phosphorylation > alternative NAD(P)H dehydrogenase activities > type-II NAD(P)H dehydrogenase activities > NAD(P)H dehydrogenase (NDA) (6); Cellular respiration > oxidative phosphorylation > alternative NAD(P)H dehydrogenase activities > type-II NAD(P)H dehydrogenase activities > NAD(P)H dehydrogenase (NDB) (9); Cellular respiration > oxidative phosphorylation > alternative NAD(P)H dehydrogenase activities > type-II NAD(P)H dehydrogenase activities > NAD(P)H dehydrogenase (NDC) (3)
